Other types of O-glycan biosynthesis - Corynebacterium maris
KEGG pathway cmd00514
Organism: Corynebacterium maris (Prokaryotes > Bacteria > Actinomycetota > Corynebacterium)
Projected from a reference pathway through KEGG orthologs, so not all of it need apply to this organism.
Class: Metabolism > Glycan biosynthesis and metabolism

O-linked glycosylation is the attachment of monosaccharides to the hydroxyl groups of amino acids, mostly serine and threonine, and is found in eukaryotes, archaea and bacteria. O-glycans exhibit diverse types of modifications where the innermost monosaccharide is N-acetylgalactosamine (map00512), mannose in mammals (map00515), and others (this map) including N-acetylglucosamine, fucose, glucose, galactose, mannose in yeast and arabinose in plants.

## Reactions
- Dolichyl phosphate D-mannose + [Protein]-L-serine <=> Dolichyl phosphate + G13027 (R07620, EC 2.4.1.109). Catalysed by dolichyl-phosphate-mannose-protein mannosyltransferase: B841_04125.
